Organism: Psychrobacter pasteurii. Proteins placed by automatic annotation (unreviewed entries).

Member: preQ1 synthase (EC 1.7.1.13). Genes: queF (A1019T_01559, A0A1R4EGH8)
  7-aminomethyl-7-carbaguanine + 2 NADP(+) = 7-cyano-7-carbaguanine + 2 NADPH + 3 H(+) [RHEA:13409]
Member: tRNA-guanosine(34) preQ1 transglycosylase (EC 2.4.2.29). Genes: tgt (A1019T_00567, A0A1R4EDQ0)
  7-aminomethyl-7-carbaguanine + guanosine(34) in tRNA = 7-aminomethyl-7-carbaguanosine(34) in tRNA + guanine [RHEA:24104]
Member: S-adenosylmethionine:tRNA ribosyltransferase-isomerase (EC 2.4.99.17). Genes: queA (A1019T_00570, A0A1R4EDV6)
  7-aminomethyl-7-carbaguanosine(34) in tRNA + S-adenosyl-L-methionine = epoxyqueuosine(34) in tRNA + adenine + L-methionine + 2 H(+) [RHEA:32155]
Member: epoxyqueuosine reductase (EC 1.17.99.6). Genes: queG (A1019T_01034, A0A1R4EEZ0)
  epoxyqueuosine(34) in tRNA + AH2 = queuosine(34) in tRNA + A + H2O [RHEA:32159]

Pathway: tRNA-queuosine biosynthesis (trna modification) in Psychrobacter pasteurii.
